Glycerophospholipid metabolism in Leptotrichia wadei F0279 (part 1 of 2)
Subsystem of AGORA2 Leptotrichia wadei F0279, a genome-scale metabolic model of Leptotrichia wadei F0279, version 2.01. It holds 154 reactions and 12 genes.
Reactions are grouped by the subsystem they have in other AGORA2 strains.

1. 14-methyl-hexa-decanoyl-ACP[acyl-carrier-protein] transferase (AIHPDCOATA), EC 2.3.1.180
   14-methyl-hexa-decanoyl-ACP + CoA <-> acyl carrier protein + fa12coa,Anteiso-C17:0 CoA Anteisoheptadecanoyl-CoA  (cytoplasm)
   Genes: HMPREF9015_RS02725
   MetaNetX MNXR53361

2. 2-methylbutanoyl-CoA[acyl-carrier-protein] transferase (2MBCOATA), EC 2.3.1.180
   2-methylbutanoyl-CoA(4-) + acyl carrier protein <-> 2-methylbutanoyl-ACP,2-methylbutyryl-ACP + CoA  (cytoplasm)
   Genes: HMPREF9015_RS02725
   MetaNetX MNXR53357

3. 12-methyl-tetra-decanoyl-ACP[acyl-carrier-protein] transferase (AIPDCOATA), EC 2.3.1.180
   12-methyl-tetra-decanoyl-ACP + CoA <-> acyl carrier protein + fa4coa,Anteiso-C15:0 CoA Anteisopentadecanoyl-CoA  (cytoplasm)
   Genes: HMPREF9015_RS02725
   MetaNetX MNXR53360

4. 2-methylpropionyl-CoA[acyl-carrier-protein] transferase (IBCOATA), EC 2.3.1.180
   acyl carrier protein + isobutyryl-CoA(4-) <-> 2-methylpropionyl-ACP,isobutyryl-ACP + CoA  (cytoplasm)
   Genes: HMPREF9015_RS02725
   MetaNetX MNXR53359

5. 14-methyl-pentadecanoyl-ACP[acyl-carrier-protein] transferase (IHDCOATA), EC 2.3.1.180
   14-methyl-pentadecanoyl-ACP + CoA <-> acyl carrier protein + fa6coa,Iso-C16:0 CoA Isohexadecanoyl-CoA  (cytoplasm)
   Genes: HMPREF9015_RS02725
   MetaNetX MNXR53365

6. 15-methyl-hexa-decanoyl-ACP[acyl-carrier-protein] transferase (IHPDCOATA), EC 2.3.1.180
   15-methyl-hexa-decanoyl-ACP + CoA <-> acyl carrier protein + fa11coa, Iso-C17:0 CoA Isoheptadecanoyl-CoA  (cytoplasm)
   Genes: HMPREF9015_RS02725
   MetaNetX MNXR53363

7. 13-methyl-tetra-decanoyl-ACP[acyl-carrier-protein] transferase (IPDCOATA), EC 2.3.1.180
   13-methyl-tetra-decanoyl-ACP + CoA <-> acyl carrier protein + fa3coa,Iso-C15:0 CoA Isopentadecanoyl-CoA  (cytoplasm)
   Genes: HMPREF9015_RS02725
   MetaNetX MNXR53362

8. 12-methyl-tridecanoyl-ACP[acyl-carrier-protein] transferase (ITDCOATA), EC 2.3.1.180
   12-methyl-tridecanoyl-ACP + CoA <-> acyl carrier protein + fa1coa,Iso-C14:0 CoA Isotetradecanoyl-CoA  (cytoplasm)
   Genes: HMPREF9015_RS02725
   MetaNetX MNXR53364

9. 3-methylbutanoyl-CoA[acyl-carrier-protein] transferase (IVCOATA), EC 2.3.1.180
   acyl carrier protein + Isovaleryl-CoA <-> 3-methylbutanoyl-ACP,isovaleryl-ACP + CoA  (cytoplasm)
   Genes: HMPREF9015_RS02725
   MetaNetX MNXR53358

10. hexadecanoyl-ACP[acyl-carrier-protein] transferase (PMTCOATA), EC 2.3.1.180
   CoA + Palmitoyl-ACP (n-C16:0ACP) <-> acyl carrier protein + Palmitoyl-CoA (n-C16:0CoA)  (cytoplasm)
   Genes: HMPREF9015_RS02725
   MetaNetX MNXR78083

11. stearyl-ACP[acyl-carrier-protein] transferase (STCOATA), EC 2.3.1.180
   CoA + Octadecanoyl-ACP (n-C18:0ACP) <-> acyl carrier protein + Stearoyl-CoA (n-C18:0CoA)  (cytoplasm)
   Genes: HMPREF9015_RS02725
   MetaNetX MNXR53368

12. tetradecanoyl-ACP[acyl-carrier-protein] transferase (TDCOATA), EC 2.3.1.180
   CoA + Myristoyl-ACP (n-C14:0ACP) <-> acyl carrier protein + Tetradecanoyl-CoA (n-C14:0CoA)  (cytoplasm)
   Genes: HMPREF9015_RS02725
   MetaNetX MNXR53366

13. myristoyl-1-acylglycerol-3-phosphate O-acyltransferase (ACOAAGPAT140), EC 2.3.1.51
   1-tetradecanoyl-sn-glycerol 3-phosphate + Tetradecanoyl-CoA (n-C14:0CoA) -> CoA + 1,2-ditetradecanoyl-sn-glycerol 3-phosphate  (cytoplasm)
   Genes: HMPREF9015_RS00455
   MetaNetX MNXR94333

14. CDP-diacylglycerol synthetase (n-C14:0) (DASYN140), EC 2.7.7.41
   CTP + H+ + 1,2-ditetradecanoyl-sn-glycerol 3-phosphate -> CDP-1,2-ditetradecanoylglycerol + Diphosphate  (cytoplasm)
   Genes: HMPREF9015_RS05735
   MetaNetX MNXR82152

15. Phosphatidylglycerol synthase (n-C14:0) (PGSA140), EC 2.7.8.5
   CDP-1,2-ditetradecanoylglycerol + Glycerol 3-phosphate -> CMP + H+ + Phosphatidylglycerophosphate (ditetradecanoyl, n-C14:0)  (cytoplasm)
   Genes: HMPREF9015_RS03565
   MetaNetX MNXR69693

16. phosphatidylglycerol phosphate phosphatase (n-C14:0) (PGPP140), EC 3.1.3.27
   H2O + Phosphatidylglycerophosphate (ditetradecanoyl, n-C14:0) -> Phosphatidylglycerol (ditetradecanoyl, n-C14:0) + phosphate  (cytoplasm)
   Genes: HMPREF9015_RS02970
   MetaNetX MNXR94243

17. myristoyl-cardiolipin synthase (CLPNS140), EC 2.7.8.-
   2 Phosphatidylglycerol (ditetradecanoyl, n-C14:0) <-> cardiolipin (tetratetradecanoyl, n-C14:0) + Glycerol  (cytoplasm)
   Genes: HMPREF9015_RS00955
   MetaNetX MNXR94338

18. palmitoyl-cardiolipin synthase (CLPNS160), EC 2.7.8.-
   2 Phosphatidylglycerol (dihexadecanoyl, n-C16:0) <-> cardiolipin (tetrahexadecanoyl, n-C16:0) + Glycerol  (cytoplasm)
   Genes: HMPREF9015_RS00955
   MetaNetX MNXR80553

19. stearoyl-cardiolipin synthase (CLPNS180), EC 2.7.8.-
   2 Phosphatidylglycerol (dioctadecanoyl, n-C18:0) <-> cardiolipin (tetraoctadecanoyl, n-C18:0) + Glycerol  (cytoplasm)
   Genes: HMPREF9015_RS00955
   MetaNetX MNXR80555

20. anteisopentadecanoyl-cardiolipin synthase (CLPNSAI15), EC 2.7.8.-
   2 Phosphatidylglycerol (12-methyl-tetradecanoyl, anteiso-C15) <-> cardiolipin (12-methyl-tetradecanoyl, anteiso-C15) + Glycerol  (cytoplasm)
   Genes: HMPREF9015_RS00955
   MetaNetX MNXR80560

21. anteisoheptadecanoyl-cardiolipin synthase (CLPNSAI17), EC 2.7.8.-
   2 Phosphatidylglycerol (14-methyl-hexadecanoyl, anteiso-C17) <-> cardiolipin (14-methyl-hexadecanoyl, anteiso-C17) + Glycerol  (cytoplasm)
   Genes: HMPREF9015_RS00955
   MetaNetX MNXR80557

22. isotetradecanoyl-cardiolipin synthase (CLPNSI14), EC 2.7.8.-
   2 Phosphatidylglycerol (12-methyltridecanoyl, iso-C14) <-> cardiolipin (12-methyl-tridecanoyl, iso-C14) + Glycerol  (cytoplasm)
   Genes: HMPREF9015_RS00955
   MetaNetX MNXR80558

23. isopentadecanoyl-cardiolipin synthase (CLPNSI15), EC 2.7.8.-
   2 Phosphatidylglycerol (13-methyltetradecanoyl, iso-C15) <-> cardiolipin (13-methyl-tetradecanoyl, iso-C15) + Glycerol  (cytoplasm)
   Genes: HMPREF9015_RS00955
   MetaNetX MNXR80559

24. isohexadecanoyl-cardiolipin synthase (CLPNSI16), EC 2.7.8.-
   2 Phosphatidylglycerol (14-methylpentadecanoyl, iso-C16) <-> cardiolipin (14-methyl-pentadecanoyl, iso-C16) + Glycerol  (cytoplasm)
   Genes: HMPREF9015_RS00955
   MetaNetX MNXR80561

25. isoheptadecanoyl-cardiolipin synthase (CLPNSI17), EC 2.7.8.-
   2 Phosphatidylglycerol (15-methyl-hexadecanoyl, iso-C17) <-> cardiolipin (15-methyl-hexadecanoyl, iso-C17) + Glycerol  (cytoplasm)
   Genes: HMPREF9015_RS00955
   MetaNetX MNXR80556

26. Glycerol dehydrogenase (GLYCDx), EC 1.1.1.6
   Glycerol + NAD+ -> glycerone + H+ + NADH  (cytoplasm)
   Genes: HMPREF9015_RS04160
   MetaNetX MNXR69172

27. stearoyl-1-acylglycerol-3-phosphate O-acyltransferase (ACOAAGPAT180), EC 2.3.1.51
   1-octadecanoyl-sn-glycerol 3-phosphate + Stearoyl-CoA (n-C18:0CoA) -> CoA + 1,2-dioctadecanoyl-sn-glycerol 3-phosphate  (cytoplasm)
   Genes: HMPREF9015_RS00455
   MetaNetX MNXR94334

28. CDP-diacylglycerol synthetase (n-C18:0) (DASYN180), EC 2.7.7.41
   CTP + H+ + 1,2-dioctadecanoyl-sn-glycerol 3-phosphate -> CDP-1,2-dioctadecanoylglycerol + Diphosphate  (cytoplasm)
   Genes: HMPREF9015_RS05735
   MetaNetX MNXR82154

29. Phosphatidylglycerol synthase (n-C18:0) (PGSA180), EC 2.7.8.5
   CDP-1,2-dioctadecanoylglycerol + Glycerol 3-phosphate -> CMP + H+ + Phosphatidylglycerophosphate (dioctadecanoyl, n-C18:0)  (cytoplasm)
   Genes: HMPREF9015_RS03565
   MetaNetX MNXR69698

30. phosphatidylglycerol phosphate phosphatase (n-C18:0) (PGPP180), EC 3.1.3.27
   H2O + Phosphatidylglycerophosphate (dioctadecanoyl, n-C18:0) -> Phosphatidylglycerol (dioctadecanoyl, n-C18:0) + phosphate  (cytoplasm)
   Genes: HMPREF9015_RS02970
   MetaNetX MNXR69686

31. Phosphatidylserine syntase (n-C18:0) (PSSA180), EC 2.7.8.8
   CDP-1,2-dioctadecanoylglycerol + L-serine -> CMP + H+ + phosphatidylserine (dioctadecanoyl, n-C18:0)  (cytoplasm)
   MetaNetX MNXR69817

32. Phosphatidylserine decarboxylase (n-C18:0) (PSD180), EC 4.1.1.65
   H+ + phosphatidylserine (dioctadecanoyl, n-C18:0) -> CO2 + phosphatidylethanolamine (dioctadecanoyl, n-C18:0)  (cytoplasm)
   MetaNetX MNXR69806

33. palmitoyl-1-acylglycerol-3-phosphate O-acyltransferase (ACOAAGPAT160), EC 2.3.1.51
   1-hexadecanoyl-sn-glycerol 3-phosphate + Palmitoyl-CoA (n-C16:0CoA) -> CoA + 1,2-dihexadecanoyl-sn-glycerol 3-phosphate  (cytoplasm)
   Genes: HMPREF9015_RS00455
   MetaNetX MNXR94332

34. CDP-diacylglycerol synthetase (n-C16:0) (DASYN160), EC 2.7.7.41
   CTP + H+ + 1,2-dihexadecanoyl-sn-glycerol 3-phosphate -> CDP-1,2-dihexadecanoylglycerol + Diphosphate  (cytoplasm)
   Genes: HMPREF9015_RS05735
   MetaNetX MNXR82153

35. Phosphatidylglycerol synthase (n-C16:0) (PGSA160), EC 2.7.8.5
   CDP-1,2-dihexadecanoylglycerol + Glycerol 3-phosphate -> CMP + H+ + Phosphatidylglycerophosphate (dihexadecanoyl, n-C16:0)  (cytoplasm)
   Genes: HMPREF9015_RS03565
   MetaNetX MNXR69695

36. phosphatidylglycerol phosphate phosphatase (n-C16:0) (PGPP160), EC 3.1.3.27
   H2O + Phosphatidylglycerophosphate (dihexadecanoyl, n-C16:0) -> Phosphatidylglycerol (dihexadecanoyl, n-C16:0) + phosphate  (cytoplasm)
   Genes: HMPREF9015_RS02970
   MetaNetX MNXR69683

37. isotetradecanoyl-1-acylglycerol-3-phosphate O-acyltransferase (ACOAAGPATI14), EC 2.3.1.51
   1-isotetradecanoyl-sn-glycerol 3-phosphate (12-methyl-tridecanoyl, iso-C14) + fa1coa,Iso-C14:0 CoA Isotetradecanoyl-CoA -> CoA + H+ + 1,2-diisotetradecanoyl-sn-glycerol 3-phosphate (12-methyl-tridecanoyl, iso-C14)  (cytoplasm)
   Genes: HMPREF9015_RS00455
   MetaNetX MNXR28673

38. isotetradecanoyl-phosphatidate cytidylyltransferase (DASYNI14), EC 2.7.7.41
   CTP + H+ + 1,2-diisotetradecanoyl-sn-glycerol 3-phosphate (12-methyl-tridecanoyl, iso-C14) -> CDP-1,2-diisotetradecanoylglycerol (12-methyl-tridecanoyl, iso-C14) + Diphosphate  (cytoplasm)
   Genes: HMPREF9015_RS05735
   MetaNetX MNXR80503

39. isotetradecanoyl-CDPdiacylglycerolsn-glycerol-3-phosphate 3-phosphatidyltransferase (PGSAI14), EC 2.7.8.5
   CDP-1,2-diisotetradecanoylglycerol (12-methyl-tridecanoyl, iso-C14) + Glycerol 3-phosphate -> CMP + H+ + Phosphatidylglycerophosphate (12-methyltridecanoyl, iso-C14)  (cytoplasm)
   Genes: HMPREF9015_RS03565
   MetaNetX MNXR28718

40. isotetradecanoyl-Phosphatidylglycerophosphate phosphohydrolase (PGPPI14), EC 3.1.3.27
   H2O + Phosphatidylglycerophosphate (12-methyltridecanoyl, iso-C14) -> Phosphatidylglycerol (12-methyltridecanoyl, iso-C14) + phosphate  (cytoplasm)
   Genes: HMPREF9015_RS02970
   MetaNetX MNXR28724

41. isotetradecanoyl-glycerol-3-phosphate O-acyltransferase (G3PATI14), EC 2.3.1.15
   Glycerol 3-phosphate + H+ + fa1coa,Iso-C14:0 CoA Isotetradecanoyl-CoA -> 1-isotetradecanoyl-sn-glycerol 3-phosphate (12-methyl-tridecanoyl, iso-C14) + CoA  (cytoplasm)
   Genes: HMPREF9015_RS00605 and unknown gene
   MetaNetX MNXR28664

42. isopentadecanoyl-1-acylglycerol-3-phosphate O-acyltransferase (ACOAAGPATI15), EC 2.3.1.51
   1-isopentadecanoyl-sn-glycerol 3-phosphate (13-methyl-tetradecanoyl, iso-C15) + fa3coa,Iso-C15:0 CoA Isopentadecanoyl-CoA -> CoA + H+ + 1,2-diisopentadecanoyl-sn-glycerol 3-phosphate (13-methyl-tetradecanoyl, iso-C15)  (cytoplasm)
   Genes: HMPREF9015_RS00455
   MetaNetX MNXR28674

43. isopentadecanoyl-phosphatidate cytidylyltransferase (DASYNI15), EC 2.7.7.41
   CTP + H+ + 1,2-diisopentadecanoyl-sn-glycerol 3-phosphate (13-methyl-tetradecanoyl, iso-C15) -> CDP-1,2-diisopentadecanoylglycerol (13-methyl-tetradecanoyl, iso-C15) + Diphosphate  (cytoplasm)
   Genes: HMPREF9015_RS05735
   MetaNetX MNXR80504

44. isopentadecanoyl-CDPdiacylglycerolsn-glycerol-3-phosphate 3-phosphatidyltransferase (PGSAI15), EC 2.7.8.5
   CDP-1,2-diisopentadecanoylglycerol (13-methyl-tetradecanoyl, iso-C15) + Glycerol 3-phosphate -> CMP + H+ + Phosphatidylglycerophosphate (13-methyltetradecanoyl, iso-C15)  (cytoplasm)
   Genes: HMPREF9015_RS03565
   MetaNetX MNXR28719

45. isopentadecanoyl-Phosphatidylglycerophosphate phosphohydrolase (PGPPI15), EC 3.1.3.27
   H2O + Phosphatidylglycerophosphate (13-methyltetradecanoyl, iso-C15) -> Phosphatidylglycerol (13-methyltetradecanoyl, iso-C15) + phosphate  (cytoplasm)
   Genes: HMPREF9015_RS02970
   MetaNetX MNXR28725

46. isopentadecanoyl-glycerol-3-phosphate O-acyltransferase (G3PATI15), EC 2.3.1.15
   Glycerol 3-phosphate + H+ + fa3coa,Iso-C15:0 CoA Isopentadecanoyl-CoA -> 1-isopentadecanoyl-sn-glycerol 3-phosphate (13-methyl-tetradecanoyl, iso-C15) + CoA  (cytoplasm)
   Genes: HMPREF9015_RS00605 and unknown gene
   MetaNetX MNXR28665

47. isoheptadecanoyl-1-acylglycerol-3-phosphate O-acyltransferase (ACOAAGPATI17), EC 2.3.1.51
   1-isoheptadecanoyl-sn-glycerol 3-phosphate (15-methyl-hexadecanoyl, iso-C17) + fa11coa, Iso-C17:0 CoA Isoheptadecanoyl-CoA -> CoA + 1,2-diisoheptadecanoyl-sn-glycerol 3-phosphate (15-methyl-hexadecanoyl, iso-C17)  (cytoplasm)
   Genes: HMPREF9015_RS00455
   MetaNetX MNXR28672

48. isoheptadecanoyl-phosphatidate cytidylyltransferase (DASYNI17), EC 2.7.7.41
   CTP + H+ + 1,2-diisoheptadecanoyl-sn-glycerol 3-phosphate (15-methyl-hexadecanoyl, iso-C17) -> CDP-1,2-diisoheptadecanoylglycerol (15-methyl-hexadecanoyl, iso-C17) + Diphosphate  (cytoplasm)
   Genes: HMPREF9015_RS05735
   MetaNetX MNXR80501

49. isoheptadecanoyl-CDPdiacylglycerolsn-glycerol-3-phosphate 3-phosphatidyltransferase (PGSAI17), EC 2.7.8.5
   CDP-1,2-diisoheptadecanoylglycerol (15-methyl-hexadecanoyl, iso-C17) + Glycerol 3-phosphate -> CMP + H+ + Phosphatidylglycerophosphate (15-methyl-hexadecanoyl, iso-C17)  (cytoplasm)
   Genes: HMPREF9015_RS03565
   MetaNetX MNXR28716

50. isoheptadecanoyl-Phosphatidylglycerophosphate phosphohydrolase (PGPPI17), EC 3.1.3.27
   H2O + Phosphatidylglycerophosphate (15-methyl-hexadecanoyl, iso-C17) -> Phosphatidylglycerol (15-methyl-hexadecanoyl, iso-C17) + phosphate  (cytoplasm)
   Genes: HMPREF9015_RS02970
   MetaNetX MNXR28722

51. isoheptadecanoyl-CDPdiacylglycerol-serine O-phosphatidyltransferase (PSSAI17), EC 2.7.8.8
   CDP-1,2-diisoheptadecanoylglycerol (15-methyl-hexadecanoyl, iso-C17) + L-serine -> CMP + H+ + Phosphatidylserine (15-methyl-hexadecanoyl, iso-C17)  (cytoplasm)
   MetaNetX MNXR28683

52. isoheptadecanoyl-phosphatidylserine decarboxylase (PSDI17), EC 4.1.1.65
   H+ + Phosphatidylserine (15-methyl-hexadecanoyl, iso-C17) -> CO2 + Phosphatidylethanolamine (15-methyl-hexadecanoyl, iso-C17)  (cytoplasm)
   MetaNetX MNXR28689

53. isoheptadecanoyl-glycerol-3-phosphate O-acyltransferase (G3PATI17), EC 2.3.1.15
   Glycerol 3-phosphate + fa11coa, Iso-C17:0 CoA Isoheptadecanoyl-CoA -> 1-isoheptadecanoyl-sn-glycerol 3-phosphate (15-methyl-hexadecanoyl, iso-C17) + CoA  (cytoplasm)
   Genes: unknown gene and HMPREF9015_RS00605
   MetaNetX MNXR28662

54. isohexadecanoyl-1-acylglycerol-3-phosphate O-acyltransferase (ACOAAGPATI16), EC 2.3.1.51
   1-isohexadecanoyl-sn-glycerol 3-phosphate (14-methyl-pentadecanoyl, iso-C16) + fa6coa,Iso-C16:0 CoA Isohexadecanoyl-CoA -> CoA + H+ + 1,2-diisohexadecanoyl-sn-glycerol 3-phosphate (14-methyl-pentadecanoyl, iso-C16)  (cytoplasm)
   Genes: HMPREF9015_RS00455
   MetaNetX MNXR28676

55. isohexadecanoyl-phosphatidate cytidylyltransferase (DASYNI16), EC 2.7.7.41
   CTP + H+ + 1,2-diisohexadecanoyl-sn-glycerol 3-phosphate (14-methyl-pentadecanoyl, iso-C16) -> CDP-1,2-diisohexadecanoylglycerol (14-methyl-pentadecanoyl, iso-C16) + Diphosphate  (cytoplasm)
   Genes: HMPREF9015_RS05735
   MetaNetX MNXR80506

56. isohexadecanoyl-CDPdiacylglycerolsn-glycerol-3-phosphate 3-phosphatidyltransferase (PGSAI16), EC 2.7.8.5
   CDP-1,2-diisohexadecanoylglycerol (14-methyl-pentadecanoyl, iso-C16) + Glycerol 3-phosphate -> CMP + H+ + Phosphatidylglycerophosphate (14-methylpentadecanoyl, iso-C16)  (cytoplasm)
   Genes: HMPREF9015_RS03565
   MetaNetX MNXR28721

57. isohexadecanoyl-Phosphatidylglycerophosphate phosphohydrolase (PGPPI16), EC 3.1.3.27
   H2O + Phosphatidylglycerophosphate (14-methylpentadecanoyl, iso-C16) -> Phosphatidylglycerol (14-methylpentadecanoyl, iso-C16) + phosphate  (cytoplasm)
   Genes: HMPREF9015_RS02970
   MetaNetX MNXR28727

58. isohexadecanoyl-glycerol-3-phosphate O-acyltransferase (G3PATI16), EC 2.3.1.15
   Glycerol 3-phosphate + H+ + fa6coa,Iso-C16:0 CoA Isohexadecanoyl-CoA -> 1-isohexadecanoyl-sn-glycerol 3-phosphate (14-methyl-pentadecanoyl, iso-C16) + CoA  (cytoplasm)
   Genes: HMPREF9015_RS00605 and unknown gene
   MetaNetX MNXR28667

59. anteisopentadecanoyl-1-acylglycerol-3-phosphate O-acyltransferase (ACOAAGPATAI15), EC 2.3.1.51
   1-anteisopentadecanoyl-sn-glycerol 3-phosphate (12-methyl-tetradecanoyl, anteiso-C15) + fa4coa,Anteiso-C15:0 CoA Anteisopentadecanoyl-CoA -> CoA + H+ + 1,2-dianteisopentadecanoyl-sn-glycerol 3-phosphate (12-methyl-tetradecanoyl, anteiso-C15)  (cytoplasm)
   Genes: HMPREF9015_RS00455
   MetaNetX MNXR28675

60. anteisopentadecanoyl-phosphatidate cytidylyltransferase (DASYNAI15), EC 2.7.7.41
   CTP + H+ + 1,2-dianteisopentadecanoyl-sn-glycerol 3-phosphate (12-methyl-tetradecanoyl, anteiso-C15) -> CDP-1,2-dianteisopentadecanoylglycerol (12-methyl-tetradecanoyl, anteiso-C15) + Diphosphate  (cytoplasm)
   Genes: HMPREF9015_RS05735
   MetaNetX MNXR80505

61. anteisopentadecanoyl-CDPdiacylglycerolsn-glycerol-3-phosphate 3-phosphatidyltransferase (PGSAAI15), EC 2.7.8.5
   CDP-1,2-dianteisopentadecanoylglycerol (12-methyl-tetradecanoyl, anteiso-C15) + Glycerol 3-phosphate -> CMP + H+ + Phosphatidylglycerophosphate (12-methyl-tetradecanoyl, anteiso-C15)  (cytoplasm)
   Genes: HMPREF9015_RS03565
   MetaNetX MNXR28720

62. anteisopentadecanoyl-Phosphatidylglycerophosphate phosphohydrolase (PGPPAI15), EC 3.1.3.27
   H2O + Phosphatidylglycerophosphate (12-methyl-tetradecanoyl, anteiso-C15) -> Phosphatidylglycerol (12-methyl-tetradecanoyl, anteiso-C15) + phosphate  (cytoplasm)
   Genes: HMPREF9015_RS02970
   MetaNetX MNXR28726

63. anteisopentadecanoyl-glycerol-3-phosphate O-acyltransferase (G3PATAI15), EC 2.3.1.15
   fa4coa,Anteiso-C15:0 CoA Anteisopentadecanoyl-CoA + Glycerol 3-phosphate + H+ -> 1-anteisopentadecanoyl-sn-glycerol 3-phosphate (12-methyl-tetradecanoyl, anteiso-C15) + CoA  (cytoplasm)
   Genes: unknown gene and HMPREF9015_RS00605
   MetaNetX MNXR28666

64. anteisoheptadecanoyl-1-acylglycerol-3-phosphate O-acyltransferase (ACOAAGPATAI17), EC 2.3.1.51
   1-anteisoheptadecanoyl-sn-glycerol 3-phosphate (14-methyl-hexadecanoyl, anteiso-C17) + fa12coa,Anteiso-C17:0 CoA Anteisoheptadecanoyl-CoA -> CoA + 1,2-dianteisoheptadecanoyl-sn-glycerol 3-phosphate (14-methyl-hexadecanoyl, anteiso-C17)  (cytoplasm)
   Genes: HMPREF9015_RS00455
   MetaNetX MNXR28671

65. anteisoheptadecanoyl-phosphatidate cytidylyltransferase (DASYNAI17), EC 2.7.7.41
   CTP + H+ + 1,2-dianteisoheptadecanoyl-sn-glycerol 3-phosphate (14-methyl-hexadecanoyl, anteiso-C17) -> CDP-1,2-dianteisoheptadecanoylglycerol (14-methyl-hexadecanoyl, anteiso-C17) + Diphosphate  (cytoplasm)
   Genes: HMPREF9015_RS05735
   MetaNetX MNXR80502

66. anteisoheptadecanoyl-CDPdiacylglycerolsn-glycerol-3-phosphate 3-phosphatidyltransferase (PGSAAI17), EC 2.7.8.5
   CDP-1,2-dianteisoheptadecanoylglycerol (14-methyl-hexadecanoyl, anteiso-C17) + Glycerol 3-phosphate -> CMP + H+ + Phosphatidylglycerophosphate (14-methyl-hexadecanoyl, anteiso-C17)  (cytoplasm)
   Genes: HMPREF9015_RS03565
   MetaNetX MNXR28717

67. anteisoheptadecanoyl-Phosphatidylglycerophosphate phosphohydrolase (PGPPAI17), EC 3.1.3.27
   H2O + Phosphatidylglycerophosphate (14-methyl-hexadecanoyl, anteiso-C17) -> Phosphatidylglycerol (14-methyl-hexadecanoyl, anteiso-C17) + phosphate  (cytoplasm)
   Genes: HMPREF9015_RS02970
   MetaNetX MNXR28723

68. anteisoheptadecanoyl-CDPdiacylglycerol-serine O-phosphatidyltransferase (PSSAAI17), EC 2.7.8.8
   CDP-1,2-dianteisoheptadecanoylglycerol (14-methyl-hexadecanoyl, anteiso-C17) + L-serine -> CMP + H+ + Phosphatidylserine (14-methyl-hexadecanoyl, anteiso-C17)  (cytoplasm)
   MetaNetX MNXR28684

69. anteisoheptadecanoyl-phosphatidylserine decarboxylase (PSDAI17), EC 4.1.1.65
   H+ + Phosphatidylserine (14-methyl-hexadecanoyl, anteiso-C17) -> CO2 + Phosphatidylethanolamine (14-methyl-hexadecanoyl, anteiso-C17)  (cytoplasm)
   MetaNetX MNXR28690

70. anteisoheptadecanoyl-glycerol-3-phosphate O-acyltransferase (G3PATAI17), EC 2.3.1.15
   fa12coa,Anteiso-C17:0 CoA Anteisoheptadecanoyl-CoA + Glycerol 3-phosphate -> 1-anteisoheptadecanoyl-sn-glycerol 3-phosphate (14-methyl-hexadecanoyl, anteiso-C17) + CoA  (cytoplasm)
   Genes: HMPREF9015_RS00605 and unknown gene
   MetaNetX MNXR28663

71. apolipoprotein N acyl transferase (APAT), EC 2.3.1.-
   Acetyl-CoA + H2O + 2,3,4,5-Tetrahydrodipicolinate <-> N Acetyl L 2 amino 6 oxopimelate + CoA  (cytoplasm)
   Genes: HMPREF9015_RS06420
   MetaNetX MNXR7835

72. diacylglycerol kinase (n-C12:0) (DAGK120), EC 2.7.1.107
   1,2-Diacyl-sn-glycerol (didodecanoyl, n-C12:0) + ATP -> ADP + H+ + 1,2-didodecanoyl-sn-glycerol 3-phosphate  (cytoplasm)
   Genes: HMPREF9015_RS09425
   MetaNetX MNXR94179

73. CDP-diacylglycerol synthetase (n-C12:0) (DASYN120), EC 2.7.7.41
   CTP + H+ + 1,2-didodecanoyl-sn-glycerol 3-phosphate -> CDP-1,2-didodecanoylglycerol + Diphosphate  (cytoplasm)
   Genes: HMPREF9015_RS05735
   MetaNetX MNXR68647

74. Phosphatidylglycerol synthase (n-C12:0) (PGSA120), EC 2.7.8.5
   CDP-1,2-didodecanoylglycerol + Glycerol 3-phosphate -> CMP + H+ + Phosphatidylglycerophosphate (didodecanoyl, n-C12:0)  (cytoplasm)
   Genes: HMPREF9015_RS03565
   MetaNetX MNXR69692

75. phosphatidylglycerol phosphate phosphatase (n-C14:0) (PGPP120), EC 3.1.3.27
   H2O + Phosphatidylglycerophosphate (didodecanoyl, n-C12:0) -> Phosphatidylglycerol (didodecanoyl, n-C12:0) + phosphate  (cytoplasm)
   Genes: HMPREF9015_RS02970
   MetaNetX MNXR69680

76. diacylglycerol kinase (n-C14:0) (DAGK140), EC 2.7.1.107
   1,2-Diacyl-sn-glycerol (ditetradecanoyl, n-C14:0) + ATP -> ADP + H+ + 1,2-ditetradecanoyl-sn-glycerol 3-phosphate  (cytoplasm)
   Genes: HMPREF9015_RS09425
   MetaNetX MNXR94180